Organism: Amycolatopsis bartoniae. Proteins placed by automatic annotation (unreviewed entries).

Sub-pathway: iminoaspartate from L-aspartate (oxidase route)
Step 1 of 1: L-aspartate oxidase (EC 1.4.3.16). Genes: nadB (GCM10017566_68500, A0A8H9J457)
  L-aspartate + O2 = iminosuccinate + H2O2 [RHEA:25876]

Sub-pathway: nicotinate D-ribonucleotide from nicotinate
Step 1 of 1: nicotinate phosphoribosyltransferase (EC 6.3.4.21). Genes: GCM10017566_26770 (A0A8H9MAX8), pncB (GCM10017566_63970, A0A8H9MEW6)
  5-phospho-alpha-D-ribose 1-diphosphate + nicotinate + ATP + H2O = nicotinate beta-D-ribonucleotide + ADP + phosphate + diphosphate [RHEA:36163]

Sub-pathway: quinolinate from L-kynurenine
Step 2 of 3: kynureninase (EC 3.7.1.3). Genes: kynU (GCM10017566_20820, A0A8H9IQN7)
  3-hydroxy-L-kynurenine + H2O = 3-hydroxyanthranilate + L-alanine + H(+) [RHEA:25143]
  L-kynurenine + H2O = anthranilate + L-alanine + H(+) [RHEA:16813]

Sub-pathway: nicotinate D-ribonucleotide from quinolinate
Step 1 of 1: nicotinate-nucleotide diphosphorylase (carboxylating) (EC 2.4.2.19). Genes: nadC (GCM10017566_68510, A0A8H9J772)
  nicotinate beta-D-ribonucleotide + CO2 + diphosphate = quinolinate + 5-phospho-alpha-D-ribose 1-diphosphate + 2 H(+) [RHEA:12733]

Sub-pathway: deamido-NAD(+) from nicotinate D-ribonucleotide
Step 1 of 1: nicotinate-nucleotide adenylyltransferase (EC 2.7.7.18). Genes: nadD (GCM10017566_39100, A0A8H9IYV5)
  nicotinate beta-D-ribonucleotide + ATP + H(+) = deamido-NAD(+) + diphosphate [RHEA:22860]

Sub-pathway: NAD(+) from deamido-NAD(+) (L-Gln route)
Step 1 of 1: NAD(+) synthase (glutamine-hydrolyzing) (EC 6.3.5.1). Genes: nadE (GCM10017566_73410, A0A8H9MG51)
  deamido-NAD(+) + L-glutamine + ATP + H2O = L-glutamate + AMP + diphosphate + NAD(+) + H(+) [RHEA:24384]

Not placed at a step:
Other members. Genes: nadA (GCM10017566_68490, A0A8H9ME51)

Pathway: NAD(+) biosynthesis (cofactor biosynthesis) in Amycolatopsis bartoniae.
